Prostaglandin biosynthesis in Ficedula albicollis

Class: Lipid metabolism. Proteins placed by automatic annotation (unreviewed entries).

Member: prostaglandin-E synthase (EC 5.3.99.3). Genes: PTGES2 (U3JF93)
  prostaglandin H2 = prostaglandin E2 [RHEA:12893]
  prostaglandin H2 = (12S)-hydroxy-(5Z,8E,10E)-heptadecatrienoate + malonaldehyde [RHEA:48644]
Member. Genes: PTGS2 (A0A803VA23)
  (9Z,12Z)-octadecadienoate + AH2 + O2 = (9R)-hydroxy-(10E,12Z)-octadecadienoate + A + H2O [RHEA:75447]
  (9Z,12Z)-octadecadienoate + AH2 + O2 = (9S)-hydroxy-(10E,12Z)-octadecadienoate + A + H2O [RHEA:75459]
  (9Z,12Z)-octadecadienoate + AH2 + O2 = (13S)-hydroxy-(9Z,11E)-octadecadienoate + A + H2O [RHEA:75451]
  (9Z,12Z)-octadecadienoate + AH2 + O2 = (13R)-hydroxy-(9Z,11E)-octadecadienoate + A + H2O [RHEA:75455]
Member. Genes: PTGS1 (U3JH32)
  (9Z,12Z)-octadecadienoate + AH2 + O2 = (13S)-hydroxy-(9Z,11E)-octadecadienoate + A + H2O [RHEA:75451]
  (9Z,12Z)-octadecadienoate + AH2 + O2 = (13R)-hydroxy-(9Z,11E)-octadecadienoate + A + H2O [RHEA:75455]
  (9Z,12Z)-octadecadienoate + AH2 + O2 = (9S)-hydroxy-(10E,12Z)-octadecadienoate + A + H2O [RHEA:75459]
  (9Z,12Z)-octadecadienoate + AH2 + O2 = (9R)-hydroxy-(10E,12Z)-octadecadienoate + A + H2O [RHEA:75447]
